Carbon fixation pathways in prokaryotes - Brevibacillus brevis
KEGG pathway bbe00720
Organism: Brevibacillus brevis (Prokaryotes > Bacteria > Bacilli > Brevibacillus)
Derived from the reference map by orthology, which does not show that the pathway is active here.
Class: Metabolism > Energy metabolism

Phosphate acetyltransferase-acetate kinase pathway, acetyl-CoA => acetate (module M00579, complete in this genome):
1) Acetyl-CoA <=> Acetyl phosphate. Acetyl-CoA + Orthophosphate <=> CoA + Acetyl phosphate (R00230, EC 2.3.1.8). Catalysed by putative phosphotransacetylase: BBR47_56230.
2) Acetyl phosphate <=> Acetate. ATP + Acetate <=> ADP + Acetyl phosphate (R00315, EC 2.7.2.1). Catalysed by acetate kinase: ackA (BBR47_49500).

Reductive citrate cycle (Arnon-Buchanan cycle) (module M00173, partly present):
1) Acetyl-CoA => Pyruvate. 2 Reduced ferredoxin + Acetyl-CoA + CO2 + 2 H+ <=> 2 Oxidized ferredoxin + Pyruvate + CoA (R01196, EC 1.2.7.11). Catalysed by 2-oxoglutarate/2-oxoacid ferredoxin oxidoreductase subunit alpha: BBR47_33900; 2-oxoglutarate/2-oxoacid ferredoxin oxidoreductase subunit beta: BBR47_33890.
2) Pyruvate => Phosphoenolpyruvate. Reaction R00199 or R00206. No gene is listed for this step.
3) Phosphoenolpyruvate => Oxaloacetate. Reaction R00345. No gene is listed for this step.
* Alternative to steps 2-3: Pyruvate => Oxaloacetate. ATP + Pyruvate + HCO3- <=> ADP + Orthophosphate + Oxaloacetate (R00344, EC 6.4.1.1). Catalysed by pyruvate carboxylase: pycA (BBR47_40960).
4) Oxaloacetate => (S)-Malate. (S)-Malate + NAD+ <=> Oxaloacetate + NADH + H+ (R00342, EC 1.1.1.37). Catalysed by malate dehydrogenase: mdh (BBR47_13910), mdh (BBR47_56130).
5) (S)-Malate <=> Fumarate. (S)-Malate <=> Fumarate + H2O (R01082, EC 4.2.1.2). Catalysed by fumarate hydratase, class I: fumA (BBR47_21570); fumarate hydratase, class II: fumC (BBR47_56800).
6) Fumarate <=> Succinate. Quinone + Succinate <=> Hydroquinone + Fumarate (R02164, EC 1.3.5.1). Catalysed by succinate dehydrogenase flavoprotein subunit: sdhA (BBR47_16840); succinate dehydrogenase iron-sulfur subunit: sdhB (BBR47_16850); succinate dehydrogenase cytochrome b subunit: sdhC (BBR47_16830).
7) Succinate => Succinyl-CoA. ATP + Succinate + CoA <=> ADP + Orthophosphate + Succinyl-CoA (R00405, EC 6.2.1.5). Catalysed by succinyl-CoA synthetase alpha subunit: sucD (BBR47_34940); succinyl-CoA synthetase beta subunit: sucC (BBR47_34950).
8) Succinyl-CoA => 2-Oxoglutarate. 2 Reduced ferredoxin + Succinyl-CoA + CO2 + 2 H+ <=> 2 Oxidized ferredoxin + 2-Oxoglutarate + CoA (R01197, EC 1.2.7.11, 1.2.7.3). Catalysed by 2-oxoglutarate/2-oxoacid ferredoxin oxidoreductase subunit alpha: BBR47_33900; 2-oxoglutarate/2-oxoacid ferredoxin oxidoreductase subunit beta: BBR47_33890.
9) 2-Oxoglutarate => Isocitrate. Isocitrate + NADP+ <=> 2-Oxoglutarate + CO2 + NADPH + H+ (R00267, EC 1.1.1.42). Catalysed by isocitrate dehydrogenase: icd (BBR47_13900).
10) Isocitrate => cis-Aconitate. Isocitrate <=> cis-Aconitate + H2O (R01900, EC 4.2.1.3). Catalysed by aconitate hydratase A / 2-methylisocitrate dehydratase: acoN (BBR47_41960).
11) cis-Aconitate => Citrate. Citrate <=> cis-Aconitate + H2O (R01325, EC 4.2.1.3). Catalysed by aconitate hydratase A / 2-methylisocitrate dehydratase: acoN.
12) Citrate => (3S)-Citryl-CoA. Reaction R01322. No gene is listed for this step.
13) (3S)-Citryl-CoA => Oxaloacetate + Acetyl-CoA. Reaction R00354. No gene is listed for this step.

Further reactions:
* Acetyl-CoA => Malonyl-CoA. ATP + Acetyl-CoA + HCO3- <=> ADP + Orthophosphate + Malonyl-CoA (R00742, EC 6.4.1.2). Catalysed by acetyl-CoA carboxylase, biotin carboxylase subunit: accC (BBR47_23310), BBR47_26920, yngH (BBR47_38590); acetyl-CoA carboxylase carboxyl transferase subunit alpha: accA (BBR47_13820), BBR47_31840; acetyl-CoA carboxylase carboxyl transferase subunit beta: accD (BBR47_13810); acetyl-CoA carboxylase biotin carboxyl carrier protein: accB (BBR47_23300), BBR47_26860, BBR47_26910, BBR47_38580.
* 3-Hydroxypropionyl-CoA => Propenoyl-CoA. 3-Hydroxypropionyl-CoA <=> Propenoyl-CoA + H2O (R03045, EC 4.2.1.116). Catalysed by 3-hydroxypropionyl-coenzyme A dehydratase: BBR47_38620.
* (S)-Methylmalonyl-CoA => (R)-Methylmalonyl-CoA. (R)-Methylmalonyl-CoA <=> (S)-Methylmalonyl-CoA (R02765, EC 5.1.99.1). Catalysed by methylmalonyl-CoA/ethylmalonyl-CoA epimerase: BBR47_23730.
* (R)-Methylmalonyl-CoA <=> Succinyl-CoA (R00833, EC 5.4.99.2). Catalysed by methylmalonyl-CoA mutase: BBR47_26870, BBR47_26880.
* Acetoacetyl-CoA => Acetyl-CoA. 2 Acetyl-CoA <=> CoA + Acetoacetyl-CoA (R00238, EC 2.3.1.9). Catalysed by acetyl-CoA C-acetyltransferase: BBR47_16650, BBR47_21950, BBR47_49980, BBR47_54580, mmgA (BBR47_54990).
* Formate + Tetrahydrofolate => 10-Formyltetrahydrofolate. Tetrahydrofolate + Formate + ATP <=> ADP + Orthophosphate + 10-Formyltetrahydrofolate (R00943, EC 6.3.4.3). Catalysed by formate--tetrahydrofolate ligase: BBR47_56450.
* 10-Formyltetrahydrofolate => 5,10-Methenyltetrahydrofolate. 5,10-Methenyltetrahydrofolate + H2O <=> 10-Formyltetrahydrofolate + H+ (R01655, EC 3.5.4.9). Catalysed by methylenetetrahydrofolate dehydrogenase (NADP+) / methenyltetrahydrofolate cyclohydrolase: folD (BBR47_23370).
* 5,10-Methenyltetrahydrofolate => 5,10-Methylenetetrahydrofolate. 5,10-Methylenetetrahydrofolate + NADP+ <=> 5,10-Methenyltetrahydrofolate + NADPH (R01220, EC 1.5.1.5). Catalysed by methylenetetrahydrofolate dehydrogenase (NADP+) / methenyltetrahydrofolate cyclohydrolase: folD.
* Acetate => Acetyl-CoA. ATP + Acetate + CoA <=> AMP + Diphosphate + Acetyl-CoA (R00235, EC 6.2.1.1). Catalysed by acetyl-CoA synthetase: acsA (BBR47_21120), BBR47_25890.

Modules complete in this genome:
* Phosphate acetyltransferase-acetate kinase pathway, acetyl-CoA => acetate (M00579)
